Pathway: Phosphonate and phosphinate metabolism - Pseudomonas fuscovaginae
KEGG pathway pfuv00440
Organism: Pseudomonas fuscovaginae (Prokaryotes > Bacteria > other Gammaproteobacteria > Pseudomonas)
The steps and any description are KEGG's general ones. This genome's genes are matched to them by orthology.
Only part of this genome's gene assignments is listed here.
Class: Metabolism > Metabolism of other amino acids

Natural products containing carbon-phosphorous bonds, so-called C-P compounds, are derivatives of phosphonate and phosphinate with substitution of alkyl group for hydrogen of phosphorus-hydrogen bonds. C-P compounds have been found in many organisms, but only protists and bacteria, mostly Actinobacteria, have biosynthetic capacity. A common reaction in the biosynthetic pathway is C-P bond forming reaction from phosphoenolpyruvate (PEP) to phosphonopyruvate (PnPy) catalyzed by PEP phosphomutase. 2-Aminoethylphosphonate (AEP) is the most abundant C-P compound in the natural world. AEP derivatives include phosphonoprotein, phosphonoglycan, and phosphonolipid. Other known C-P compounds are bioactive substances used in medicine (antibiotics) and agriculture (herbicide) such as fosfomycin, FR-33289, rhizocticin, and bialaphos.

Reactions:
* Phosphonoacetaldehyde => Acetaldehyde. Phosphonoacetaldehyde + H2O <=> Acetaldehyde + Orthophosphate (R00747, EC 3.11.1.1). Catalysed by phosphonoacetaldehyde hydrolase: NLK61_23165.
